Chloroalkane and chloroalkene degradation - Streptomyces stoeckheimensis
KEGG pathway ssto00625
Organism: Streptomyces stoeckheimensis (Prokaryotes > Bacteria > Actinomycetota > Streptomyces)
Genes are placed on KEGG's reference pathway by orthology. The organism may not use every step.
Only part of this genome's gene assignments is listed here.
Class: Metabolism > Xenobiotics biodegradation and metabolism

[Reactions]
- Chloroacetaldehyde => Chloroacetic acid. Chloroacetaldehyde + NAD+ + H2O <=> Chloroacetic acid + NADH + H+ (R05286, EC 1.2.1.3). Catalysed by aldehyde dehydrogenase (NAD+): ACE1OC_18340.
- trans-3-Chloro-2-propene-1-ol => trans-3-Chloroallyl aldehyde. trans-3-Chloro-2-propene-1-ol + NAD+ <=> trans-3-Chloroallyl aldehyde + NADH + H+ (R05233, EC 1.1.1.1). Catalysed by acetaldehyde dehydrogenase / alcohol dehydrogenase: adhE (ACE1OC_31545).
- trans-3-Chloroallyl aldehyde => trans-3-Chloroacrylic acid. trans-3-Chloroallyl aldehyde + H2O <=> trans-3-Chloroacrylic acid + 2 H+ (R05237, EC 1.2.1.3). Catalysed by aldehyde dehydrogenase (NAD+): ACE1OC_18340.
- cis-3-Chloro-2-propene-1-ol => cis-3-Chloroallyl aldehyde. cis-3-Chloro-2-propene-1-ol + NAD+ <=> cis-3-Chloroallyl aldehyde + NADH + H+ (R05234, EC 1.1.1.1). Catalysed by acetaldehyde dehydrogenase / alcohol dehydrogenase: adhE.
- cis-3-Chloroallyl aldehyde => cis-3-Chloroacrylic acid. cis-3-Chloroallyl aldehyde + H2O <=> cis-3-Chloroacrylic acid + 2 H+ (R05238, EC 1.2.1.3). Catalysed by aldehyde dehydrogenase (NAD+): ACE1OC_18340.
